Lipopolysaccharide biosynthesis in Halovulum dunhuangense

Class: Bacterial outer membrane biogenesis. Proteins placed by automatic annotation (unreviewed entries).

Member: 3-deoxy-8-phosphooctulonate synthase (EC 2.5.1.55). Genes: kdsA (HMH01_05520, A0A849L0V3)
  D-arabinose 5-phosphate + phosphoenolpyruvate + H2O = 3-deoxy-alpha-D-manno-2-octulosonate-8-phosphate + phosphate [RHEA:14053]
